Valine, leucine, and isoleucine metabolism in Gramella forsetii KT0803
Subsystem of EMBL GEMs Gramella forsetii KT0803, a genome-scale metabolic model of Gramella forsetii KT0803. It holds 19 reactions and 15 genes.
The model file names no subsystems; reactions are grouped by the subsystem or pathway that their identifiers have in BiGG, VMH, KEGG or MetaCyc, so a group may be only a fragment of its pathway.

1. 3-hydroxyisobutyryl-CoA hydrolase, EC 3.1.2.4
   H2O + (S)-3-Hydroxyisobutyryl-CoA => CoA + H+ + 3-Hydroxy-2-methylpropanoate  (cytosol)

2. Acetolactate synthase, EC 2.2.1.6
   H+ + 2 Pyruvate => (S)-2-Acetolactate + CO2  (cytosol)
   Genes: WP_011709979.1 and WP_011709980.1

3. Ketol-acid reductoisomerase (2,3-dihydroxy-3-methylbutanoate), EC 1.1.1.86
   (R)-2,3-Dihydroxy-3-methylbutanoate + NADP+ <=> (S)-2-Acetolactate + H+ + NADPH  (cytosol)
   Genes: WP_011709978.1

4. Acyl CoA dehydrogenase  isobutyryl CoA, EC 1.3.99.2
   O2 + 2 Isobutyryl-CoA => 2 H2O + 2 2-Methylprop-2-enoyl-CoA  (cytosol)
   Genes: WP_011708937.1

5. Dihydroxy-acid dehydratase (2,3-dihydroxy-3-methylbutanoate), EC 4.2.1.9
   (R)-2,3-Dihydroxy-3-methylbutanoate => 3-Methyl-2-oxobutanoate + H2O  (cytosol)
   Genes: WP_041250338.1

6. 2-isopropylmalate synthase, EC 2.3.3.13
   3-Methyl-2-oxobutanoate + Acetyl-CoA + H2O => 3-Carboxy-3-hydroxy-4-methylpentanoate + CoA + H+  (cytosol)
   Genes: WP_011709963.1

7. 2-isopropylmalate hydratase, EC 4.2.1.33
   2-Isopropylmaleate + H2O <=> 3-Carboxy-3-hydroxy-4-methylpentanoate  (cytosol)
   Genes: WP_041250336.1 or (WP_011709965.1 and WP_041250336.1)

8. Valine dehydrogenase, EC 1.4.1.23, 1.4.1.9
   H2O + NAD+ + L-Valine <=> 3-Methyl-2-oxobutanoate + H+ + NADH + Ammonium  (cytosol)
   Genes: WP_011710387.1

9. Valine transaminase, EC 2.6.1.6
   2-Oxoglutarate + L-Valine <=> 3-Methyl-2-oxobutanoate + L-Glutamate  (cytosol)
   Genes: WP_011708420.1 or WP_011709327.1

10. Isoleucine transaminase, EC 2.6.1.42
   2-Oxoglutarate + L-Isoleucine <=> (S)-3-Methyl-2-oxopentanoate + L-Glutamate  (cytosol)
   Genes: WP_011708420.1 or WP_011709327.1

11. Leucine transaminase, EC 2.6.1.67
   2-Oxoglutarate + L-Leucine <=> 4-Methyl-2-oxopentanoate + L-Glutamate  (cytosol)
   Genes: WP_011708420.1 or WP_011709327.1

12. L leucine dehydrogenase, EC 1.4.1.9
   H2O + L-Leucine + NAD+ <=> 4-Methyl-2-oxopentanoate + H+ + NADH + Ammonium  (cytosol)
   Genes: WP_011710387.1

13. 3-isopropylmalate dehydrogenase, EC 1.1.1.85
   3-Carboxy-2-hydroxy-4-methylpentanoate + NAD+ => 3-Carboxy-4-methyl-2-oxopentanoate + H+ + NADH  (cytosol)
   Genes: WP_011709966.1

14. 2-Oxo-4-methyl-3-carboxypentanoate decarboxylation, EC 1.1.1.85
   3-Carboxy-4-methyl-2-oxopentanoate + H+ => 4-Methyl-2-oxopentanoate + CO2  (cytosol)
   Genes: WP_011709966.1 (can also be spontaneous)

15. 3-isopropylmalate dehydratase, EC 4.2.1.33
   3-Carboxy-2-hydroxy-4-methylpentanoate <=> 2-Isopropylmaleate + H2O  (cytosol)
   Genes: WP_041250336.1 or (WP_011709965.1 and WP_041250336.1)

16. L-threonine deaminase, EC 4.3.1.19
   L-Threonine => 2-Oxobutanoate + Ammonium  (cytosol)
   Genes: WP_011709952.1 or WP_011709977.1 or WP_083830787.1

17. 2-aceto-2-hydroxybutanoate synthase, EC 2.2.1.6
   2-Oxobutanoate + H+ + Pyruvate => (S)-2-Aceto-2-hydroxybutanoate + CO2  (cytosol)
   Genes: WP_011709979.1 and WP_011709980.1

18. Ketol-acid reductoisomerase (2-Acetolactate), EC 1.1.1.86
   (S)-2-Aceto-2-hydroxybutanoate + H+ + NADPH <=> (R)-2,3-Dihydroxy-3-methylpentanoate + NADP+  (cytosol)
   Genes: WP_011709978.1

19. Dihydroxy-acid dehydratase (2,3-dihydroxy-3-methylpentanoate), EC 4.2.1.9
   (R)-2,3-Dihydroxy-3-methylpentanoate => (S)-3-Methyl-2-oxopentanoate + H2O  (cytosol)
   Genes: WP_041250338.1

Genes: WP_011709979.1, WP_011709980.1, WP_011708937.1, WP_041250338.1, WP_011708420.1, WP_011709327.1, WP_011709966.1, WP_041250336.1, WP_011709965.1, WP_011709963.1, WP_011709978.1, WP_011710387.1, WP_011709952.1, WP_011709977.1, WP_083830787.1